# Streptococcus pyogenes NCTC10877

Carbohydrate-active enzymes of this genome, by CAZy family (locus or protein name [GenBank protein]).
Taxonomy ID: 1314
Lineage: cellular organisms; Bacteria; Bacillati; Bacillota; Bacilli; Lactobacillales; Streptococcaceae; Streptococcus
Glycoside Hydrolases (GH) in 23 proteins; GlycosylTransferases (GT) in 15 proteins; Polysaccharide Lyases (PL) in 3 proteins; Carbohydrate Esterases (CE) in 2 proteins; Carbohydrate-Binding Modules (CBM) in 3 proteins

GH1
  NCTC10877_00790 (Bgla_1) [SQH10395.1]
  NCTC10877_01305 (Bgla_2) [SQH10891.1]
  NCTC10877_00553 (GmuD) [SQH10161.1]
  NCTC10877_01536 (LacG) [SQH11113.1]
GH2
  NCTC10877_00561 (LacZ) [SQH10169.1]
GH13
  NCTC10877_01578 (DexB) [SQH11153.1]
  NCTC10877_01674 (DexS) [SQH11245.1]
GH18
  NCTC10877_00374 (EndoS) [SQH09997.1]
GH23
  NCTC10877_00944 [SQH10546.1]
GH25
  NCTC10877_01285 (Amid_2) [SQH10872.1]
GH32
  NCTC10877_00372 (ScrB) [SQH09995.1]
GH38
  NCTC10877_00549 (MngB) [SQH10157.1]
GH73
  NCTC10877_01120 [SQH10714.1]
  NCTC10877_00700 (LytG) [SQH10306.1]
  NCTC10877_01119 (Mur1.2) [SQH10713.1]
  NCTC10877_00406 (Amid_1) [SQH10029.1]
GH77
  NCTC10877_00811 (MalQ) [SQH10416.1]
GH84
  NCTC10877_00552 (HyL) [SQH10160.1]
GH88
  NCTC10877_01264 (UgL) [SQH10852.1]
GH125
  NCTC10877_00550 [SQH10158.1]
GH170
  NCTC10877_00791 [SQH10396.1]
GHnc
  NCTC10877_01752 (IsaA) [SQH11323.1]
GT2
  NCTC10877_01359 (YfdH) [SQH10944.1]
  NCTC10877_01180 (RgpbC) [SQH10771.1]
  NCTC10877_01174 [SQH10765.1]
  NCTC10877_01177 (HyaD) [SQH10768.1]
  NCTC10877_01760 (HasA) [SQH11331.1]
GT4
  NCTC10877_01181 (RgpaC) [SQH10772.1]
  NCTC10877_01354 [SQH10939.1]
  NCTC10877_01353 (YwaG) [SQH10938.1]
GT28
  NCTC10877_00610 (MurG) [SQH10217.1]
GT35
  NCTC10877_00812 (GlgP) [SQH10417.1]
GT51
  NCTC10877_00128 (PbpD) [SQH09761.1]
  NCTC10877_00502 (Pbp1A) [SQH10122.1]
  NCTC10877_01646 (PonA) [SQH11219.1]
GT81
  NCTC10877_01332 [SQH10918.1]
GT119
  NCTC10877_01279 (FtsW) [SQH10866.1]
PL8
  NCTC10877_01031 (HylA) [SQH10629.1]
PL12
  NCTC10877_01268 [SQH10856.1]
PL16
  NCTC10877_00693 [SQH10299.1]
CE4
  NCTC10877_00754 (DeadD) [SQH10359.1]
CE9
  NCTC10877_00468 (NagA) [SQH10089.1]
CBM41+CBM41+CBM48+GH13
  NCTC10877_01577 (PulA) [SQH11152.1]
CBM50
  NCTC10877_01392 [SQH10977.1]